Propanoate metabolism - Campylobacter vulpis
KEGG pathway cvu00640
Organism: Campylobacter vulpis (Prokaryotes > Bacteria > Campylobacterota > Campylobacter)
The steps and any description are KEGG's general ones. This genome's genes are matched to them by orthology.
Class: Metabolism > Carbohydrate metabolism

Reactions
  (Z)-But-2-ene-1,2,3-tricarboxylate <=> (2S,3R)-3-Hydroxybutane-1,2,3-tricarboxylate. (2S,3R)-3-Hydroxybutane-1,2,3-tricarboxylate <=> (Z)-But-2-ene-1,2,3-tricarboxylate + H2O (R04425, EC 4.2.1.99). Catalysed by aconitate hydratase 2 / 2-methylisocitrate dehydratase: acnB (CVULP_0866).
  Propanoyl-CoA <=> Propionyladenylate. Propionyladenylate + CoA <=> AMP + Propanoyl-CoA (R00926, EC 6.2.1.1). Catalysed by acetyl-CoA synthetase: acs (CVULP_0361).
  Propionyladenylate <=> Propanoate. ATP + Propanoate <=> Diphosphate + Propionyladenylate (R01354, EC 6.2.1.1). Catalysed by acetyl-CoA synthetase: acs.
  Propanoyl phosphate <=> Propanoyl-CoA. Propanoyl-CoA + Orthophosphate <=> Propanoyl phosphate + CoA (R00921, EC 2.3.1.8). Catalysed by phosphate acetyltransferase: pta (CVULP_0748).
  Propanoate <=> Propanoyl phosphate. ATP + Propanoate <=> ADP + Propanoyl phosphate (R01353, EC 2.7.2.1). Catalysed by acetate kinase: ackA (CVULP_0747).
  Acetyl-CoA => Malonyl-CoA. ATP + Acetyl-CoA + HCO3- <=> ADP + Orthophosphate + Malonyl-CoA (R00742, EC 6.4.1.2). Catalysed by acetyl-CoA carboxylase, biotin carboxylase subunit: accC (CVULP_1348); acetyl-CoA carboxylase carboxyl transferase subunit alpha: accA (CVULP_0663); acetyl-CoA carboxylase carboxyl transferase subunit beta: accD (CVULP_0252); acetyl-CoA carboxylase biotin carboxyl carrier protein: accB (CVULP_1349).
  Succinate <=> Succinyl-CoA. ATP + Succinate + CoA <=> ADP + Orthophosphate + Succinyl-CoA (R00405, EC 6.2.1.5). Catalysed by succinyl-CoA synthetase alpha subunit: sucD (CVULP_0851); succinyl-CoA synthetase beta subunit: sucC (CVULP_0852).

Compounds on the reference map, across all species
Acetyl-CoA; Succinate; Thiamin diphosphate; Malonyl-CoA; Succinyl-CoA; beta-Alanine; Propanoyl-CoA; 2-Oxobutanoate; Glycerone phosphate; Propanoate; (S)-Lactate; 3-Oxopropanoate; (S)-Lactaldehyde; Propanal; Acrylic acid; Methylglyoxal; Propane-1,2-diol; (S)-Methylmalonyl-CoA; Propynoate; Lactoyl-CoA; Propenoyl-CoA; 3-Hydroxypropanoate; (R)-Methylmalonyl-CoA; Methylmalonate; 2-Methylcitrate; beta-Alanyl-CoA; Propanoyl phosphate; (Z)-But-2-ene-1,2,3-tricarboxylate; (2S,3R)-3-Hydroxybutane-1,2,3-tricarboxylate; Hydroxyacetone; 3-Hydroxypropionyl-CoA; Propane-1-ol; Propionyladenylate; 2-Hydroxybutanoic acid; 3-Oxopropionyl-CoA; (S)-Methylmalonate semialdehyde; Enzyme N6-(lipoyl)lysine; Enzyme N6-(dihydrolipoyl)lysine; 2-(alpha-Hydroxypropyl)thiamine diphosphate; Enzyme N6-(S-propyldihydrolipoyl)lysine; 2-Methyl-trans-aconitate

Related pathways
  Glycolysis / Gluconeogenesis; Citrate cycle (TCA cycle); Glycine, serine and threonine metabolism; Cysteine and methionine metabolism; Valine, leucine and isoleucine degradation; beta-Alanine metabolism; Pyruvate metabolism; Pantothenate and CoA biosynthesis
